DTDP-L-rhamnose biosynthesis in Thalassococcus profundi

Class: Carbohydrate biosynthesis. Proteins placed by automatic annotation (unreviewed entries).

Member: dTDP-4-dehydrorhamnose 3,5-epimerase (EC 5.1.3.13). Genes: rfbC (DU478_20395, A0A369TG58)
  dTDP-4-dehydro-6-deoxy-alpha-D-glucose = dTDP-4-dehydro-beta-L-rhamnose [RHEA:16969]
Member: dTDP-4-dehydrorhamnose reductase (EC 1.1.1.133). Genes: rfbD (DU478_20385, A0A369TG74)
  dTDP-beta-L-rhamnose + NADP(+) = dTDP-4-dehydro-beta-L-rhamnose + NADPH + H(+) [RHEA:21796]
